Vancomycin resistance - Aromatoleum aromaticum
KEGG pathway eba01502
Organism: Aromatoleum aromaticum (Prokaryotes > Bacteria > Betaproteobacteria > Aromatoleum)
Projected from a reference pathway through KEGG orthologs, so not all of it need apply to this organism.
Class: Human Diseases > Drug resistance: antimicrobial

Genes
- ddlB (ebA1442): D-alanine--D-alanine ligase (EC 6.3.2.4) (D-alanylalanine synthetase) (D-Ala-D-Ala ligase), gene: DDL OR DDLB OR NE0994 [K01921; EC 6.3.2.4]
- dadX (ebA3534): Alanine racemase [K01775; EC 5.1.1.1]
- murF (ebA1449): UDP-N-acetylmuramoylalanyl-D-glutamyl-2,6-diaminopimelate--D-alanyl-D-alanyl ligase protein [K01929; EC 6.3.2.10]
- mraY (ebA1448): MraY; phospho-N-acetylmuramoyl-pentapeptide-transferase (EC 2.7.8.13),gene: MRAY OR NE0988 [K01000; EC 2.7.8.13]
- murG (ebA1444): UDP-N-acetylglucosamine--N-acetylmuramyl-(pentap eptide) pyrophosphoryl-undecaprenol N-acetylglucosamine transferase [K02563; EC 2.4.1.227]
